KBase model GCF_000152245.2: D-Glutamine and D-glutamate metabolism
Organism: Eubacterium callanderi
3 reactions and 3 genes.
The model file names no subsystems; reactions are grouped by the subsystem or pathway that their identifiers have in BiGG, VMH, KEGG or MetaCyc, so a group may be only a fragment of its pathway.

1. UDP-N-acetylmuramate:L-alanine ligase (ADP-forming) (rxn02286_c0), EC 6.3.2.8
   ATP + L-Alanine + UDP-MurNAc -> ADP + Phosphate + H+ + UDP-N-acetylmuramoyl-L-alanine  (cytosol)
   Genes: murC [ELI_RS17065]

2. UDP-N-acetylmuramoyl-L-alanine:D-glutamate ligase(ADP-forming) (rxn02008_c0), EC 6.3.2.9
   ATP + D-Glutamate + UDP-N-acetylmuramoyl-L-alanine -> ADP + Phosphate + H+ + UDP-N-acetylmuramoyl-L-alanyl-D-glutamate  (cytosol)
   Genes: murD [ELI_RS11070]

3. glutamate racemase (rxn00193_c0), EC 5.1.1.3
   L-Glutamate <-> D-Glutamate  (cytosol)
   Genes: murI [ELI_RS03585]